Riboflavin/FAD biosynthesis in Poriferisphaera corsica KS4

Genome GCF_007747445.1 (Planctomycetota); 7 of 12 orthologous groups present.

- ribA, GTP cyclohydrolase II (COG0807; EC 3.5.4.25): KS4_RS01645 (WP_145073677.1, 394 aa)
- RibD1, Diaminohydroxyphosphoribosylaminopyrimidine deaminase (COG0117; EC 3.5.4.26): KS4_RS16675 (WP_145080877.1, 385 aa)
- RibD2, 5-amino-6-(5-phosphoribosylamino)uracil reductase (COG1985; EC 1.1.1.193): KS4_RS16675 (WP_145080877.1, 385 aa)
- RibB, 3,4-dihydroxy-2-butanone 4-phosphate synthase (COG0108; EC 4.1.99.12): KS4_RS01645 (WP_145073677.1, 394 aa)
- RibE, 6,7-dimethyl-8-ribityllumazine synthase (COG0054; EC 2.5.1.78): KS4_RS01455 (WP_145073562.1, 159 aa)
- RibC, Riboflavin synthase (COG0307; EC 2.5.1.9): KS4_RS07855 (WP_145076784.1, 225 aa)
- RibF1, FAD synthase (COG0196; EC 2.7.7.2): KS4_RS09170 (WP_145077268.1, 322 aa)
Not found in this genome: gch3 (COG2429), ArfB (COG1402), RibCA (COG1731), RifK (COG1339), RibL (COG0615)
